Propanoate degradation in Paenirhodobacter huangdaonensis

Class: Organic acid metabolism. Proteins placed by automatic annotation (unreviewed entries).

Member: methylisocitrate lyase (EC 4.1.3.30). Genes: prpB (EOW66_15055, A0A443LMC4)
  (2S,3R)-3-hydroxybutane-1,2,3-tricarboxylate = pyruvate + succinate [RHEA:16809]
